Bordetella pertussis B3405
==========================

Carbohydrate-active enzymes of this genome, by CAZy family (locus or protein name [GenBank protein]).
Taxonomy ID: 520
Lineage: cellular organisms; Bacteria; Pseudomonadati; Pseudomonadota; Betaproteobacteria; Burkholderiales; Alcaligenaceae; Bordetella
Glycoside Hydrolases (GH) in 19 proteins; GlycosylTransferases (GT) in 32 proteins; Carbohydrate Esterases (CE) in 2 proteins; Carbohydrate-Binding Modules (CBM) in 7 proteins

GH3
  B3405_1931 (NagZ) [ALH56289.1]
GH13
  B3405_1321 [ALH55755.1]
  B3405_1316 [ALH55751.1]
GH23
  B3405_3102 [ALH57340.1]
  B3405_1058 [ALH55520.1]
GH23+CBM50+CBM50
  B3405_3237 [ALH57453.1]
GH24
  B3405_0705 [ALH55205.1]
GH31
  B3405_2807 [ALH57079.1]
GH73
  B3405_1371 (FlgJ) [ALH55797.1]
GH102
  B3405_3291 [ALH57499.1]
GH103
  B3405_0956 (MltB) [ALH55434.1]
  B3405_2162 [ALH56491.1]
GHnc
  B3405_1862 [ALH56232.1]
  B3405_3371 [ALH57565.1]
  B3405_1714 [ALH56109.1]
GT2
  B3405_2314 [ALH56630.1]
  B3405_0421 [ALH54948.1]
  B3405_1616 [ALH56025.1]
  B3405_3261 [ALH57472.1]
  B3405_1808 (HmsR) [ALH56186.1]
GT4
  B3405_3167 [ALH57397.1]
  B3405_3688 [ALH57856.1]
  B3405_3169 [ALH57399.1]
  B3405_3171 [ALH57401.1]
  B3405_3093 [ALH57331.1]
  B3405_3168 [ALH57398.1]
  B3405_1620 (WbpT) [ALH56029.1]
  B3405_0092 (BplE) [ALH54652.1]
  B3405_0089 (BplH) [ALH54649.1]
  B3405_3745 [ALH57908.1]
  B3405_2313 [ALH56629.1]
  B3405_2316 [ALH56632.1]
  B3405_2309 [ALH56625.1]
GT9
  B3405_2306 (WaaF) [ALH56622.1]
  B3405_0097 (RfaC) [ALH54657.1]
GT19
  B3405_1421 (LpxB) [ALH55844.1]
GT28
  B3405_3034 (MurG) [ALH57280.1]
GT30
  B3405_0098 (KdtA) [ALH54658.1]
GT51
  B3405_2748 (PbP) [ALH57024.1]
  B3405_0925 (MrcA) [ALH55405.1]
  B3405_0329 (MtgA) [ALH54862.1]
  B3405_3672 [ALH57841.1]
GT104
  B3405_1858 [ALH56228.1]
GT107+GT107
  B3405_1625 (WcbA) [ALH56034.1]
GT119
  B3405_3035 (FtsW) [ALH57281.1]
  B3405_0381 (MrdB) [ALH54911.1]
GT121
  B3405_2472 [ALH56778.1]
CE4+GH153
  B3405_1809 (HmsF) [ALH56187.1]
CE11
  B3405_3028 (LpxC) [ALH57274.1]
CBM48+GH13
  B3405_1319 (GlgX) [ALH55753.1]
  B3405_1318 [ALH55752.1]
  B3405_1320 (GlgB) [ALH55754.1]
CBM50
  B3405_3706 [ALH57872.1]
  B3405_2186 [ALH56513.1]
  B3405_2931 [ALH57185.1]